A KEGG organism pathway
Organism: Cellulomonas wangleii (Prokaryotes > Bacteria > Actinomycetota > Cellulomonas)
The steps and any description are KEGG's general ones. This genome's genes are matched to them by orthology.

[Reactions]
L-Tyrosine <=> 3-(4-Hydroxyphenyl)pyruvate. L-Tyrosine + 2-Oxoglutarate <=> 3-(4-Hydroxyphenyl)pyruvate + L-Glutamate (R00734, EC 2.6.1.1, 2.6.1.9). Catalysed by aspartate aminotransferase: KG103_13515; histidinol-phosphate aminotransferase: KG103_08105, hisC (KG103_17570).
Prephenate => 3-(4-Hydroxyphenyl)pyruvate. Prephenate + NAD+ <=> 3-(4-Hydroxyphenyl)pyruvate + CO2 + NADH + H+ (R01728, EC 1.3.1.12). Catalysed by prephenate dehydrogenase: KG103_09785.

Name of this pathway: Novobiocin biosynthesis - Cellulomonas wangleii
KEGG pathway cwan00401
Class: Metabolism > Biosynthesis of other secondary metabolites
